2-deoxy-D-ribose 1-phosphate degradation in Robertmurraya kyonggiensis

Class: Carbohydrate degradation. Proteins placed by automatic annotation (unreviewed entries).

Sub-pathway: D-glyceraldehyde 3-phosphate and acetaldehyde from 2-deoxy-alpha-D-ribose 1-phosphate
Step 2 of 2: deoxyribose-phosphate aldolase (EC 4.1.2.4). Genes: deoC (FA727_01975, A0A4U1D784), deoC (FA727_10635, A0A4U1DBK7)
  2-deoxy-D-ribose 5-phosphate = D-glyceraldehyde 3-phosphate + acetaldehyde [RHEA:12821]
